Transport in Caenorhabditis elegans (part 2 of 3)
Subsystem of iCEL1273 (Mouse-GEM), a genome-scale metabolic model of Caenorhabditis elegans. It holds 442 reactions and 16 genes.

154. Ammonium transport (TCE0484)
   Ammonium [cytosol] <=> Ammonium [extracellular]
   Genes: ND
   Note: GENE_LIST:
Equation: nh4[c] = nh4[e]

155. Hexadecanoate (n-C16:0) transport (TCE0329)
   Hexadecanoate (n-C16:0) [extracellular] <=> Hexadecanoate (n-C16:0) [cytosol]
   Genes: ND
   Note: GENE_LIST:
Equation: hdca[e] = hdca[c]

156. Deoxycytidine transport (TCE0482)
   Deoxycytidine [extracellular] <=> Deoxycytidine [cytosol]
   Genes: ND
   Note: GENE_LIST:
Equation: dcyt[e] = dcyt[c]

157. 7,8-Dihydrofolate transport (TCM1281)
   7,8-Dihydrofolate [cytosol] <=> 7,8-Dihydrofolate [mitochondria]
   Genes: ND
   Note: GENE_LIST:
Equation: dhf[c] = dhf[m]

158. Riboflavin transport (TCE0433)
   ATP [cytosol] + H2O [cytosol] + Riboflavin [extracellular] => ADP [cytosol] + H+ [cytosol] + Phosphate [cytosol] + Riboflavin [cytosol]
   Genes: ND
   Note: GENE_LIST:
Equation: atp[c] + h2o[c] + ribflv[e] = adp[c] + h[c] + pi[c] + ribflv[c]

159. CO2 transport (TCM1287)
   CO2 [cytosol] <=> CO2 [mitochondria]
   Genes: ND
   Note: GENE_LIST:
Equation: co2[c] = co2[m]

160. Hydroxymethylglutaryl-CoA transport (TCM1289)
   Hydroxymethylglutaryl-CoA [cytosol] <=> Hydroxymethylglutaryl-CoA [mitochondria]
   Genes: ND
   Note: GENE_LIST:
Equation: hmgcoa[c] = hmgcoa[m]

161. L-Glutamine transport (TCE1122)
   L-Glutamine [extracellular] <=> L-Glutamine [cytosol]
   Genes: ND
   Note: GENE_LIST:
Equation: gln-L[e] = gln-L[c]

162. L-Glutamine transport (TCM0141)
   L-Glutamine [cytosol] => L-Glutamine [mitochondria]
   Genes: ND
   Note: GENE_LIST:
Equation: gln-L[c] = gln-L[m]

163. D-Sorbitol transport (TCE1124)
   D-Sorbitol [extracellular] <=> D-Sorbitol [cytosol]
   Genes: ND
   Note: GENE_LIST:
Equation: sbt-D[e] = sbt-D[c]

164. Sulfate transport (TCE1127)
   Sulfate [extracellular] => Sulfate [cytosol]
   Genes: ND
   Note: GENE_LIST:
Equation: so4[e] = so4[c]

165. Pyridoxine transport (TCE0430)
   Pyridoxine [extracellular] <=> Pyridoxine [cytosol]
   Genes: ND
   Note: GENE_LIST:
Equation: pydxn[e] = pydxn[c]

166. L-Carnitine transport (TCM1283)
   L-Carnitine [mitochondria] => L-Carnitine [cytosol]
   Genes: ND
   Note: GENE_LIST:
Equation: crn[m] = crn[c]

167. Cys-Gly transport (TCE0558)
   Cys-Gly [extracellular] => Cys-Gly [cytosol]
   Genes: ND
   Note: GENE_LIST:
Equation: cgly[e] = cgly[c]

168. glycocholate transport (TCE0559)
   glycocholate [extracellular] <=> glycocholate [cytosol]
   Genes: ND
   Note: GENE_LIST:
Equation: gchola[e] = gchola[c]

169. L-erythro-4-Hydroxyglutamate transport (TCM1055)
   L-erythro-4-Hydroxyglutamate [cytosol] <=> L-erythro-4-Hydroxyglutamate [mitochondria]
   Genes: ND
   Note: GENE_LIST:
Equation: e4hglu[c] = e4hglu[m]

170. L-Methionine transport (TCM1058)
   L-Methionine [mitochondria] <=> L-Methionine [cytosol]
   Genes: ND
   Note: GENE_LIST:
Equation: met-L[m] = met-L[c]

171. L-Methionine transport (TCE0718)
   L-Methionine [extracellular] <=> L-Methionine [cytosol]
   Genes: ND
   Note: GENE_LIST:
Equation: met-L[e] = met-L[c]

172. 5-Phospho-alpha-D-ribose 1-diphosphate transport (TCM1059)
   5-Phospho-alpha-D-ribose 1-diphosphate [cytosol] <=> 5-Phospho-alpha-D-ribose 1-diphosphate [mitochondria]
   Genes: ND
   Note: GENE_LIST:
Equation: prpp[c] = prpp[m]

173. Glycerol 3-phosphate transport (TCM1288)
   Glycerol 3-phosphate [cytosol] => Glycerol 3-phosphate [mitochondria]
   Genes: ND
   Note: GENE_LIST:
Equation: glyc3p[c] = glyc3p[m]

174. dUTP and ADP transport (TCM0115)
   ADP [mitochondria] + dUTP [cytosol] => ADP [cytosol] + dUTP [mitochondria]
   Genes: ND
   Note: GENE_LIST:
Equation: adp[m] + dutp[c] = adp[c] + dutp[m]

175. Glycerol transport (TCM0113)
   Glycerol [cytosol] <=> Glycerol [mitochondria]
   Genes: ND
   Note: GENE_LIST:
Equation: glyc[c] = glyc[m]

176. ADP and ATP transport (TCM0111)
   ADP [cytosol] + ATP [mitochondria] => ATP [cytosol] + ADP [mitochondria]
   Genes: ND
   Note: GENE_LIST:
Equation: adp[c] + atp[m] = adp[m] + atp[c]

177. 3alpha,7alpha,12alpha-Trihydroxy-5beta-cholestane transport (TCM0119)
   3alpha,7alpha,12alpha-Trihydroxy-5beta-cholestane [cytosol] <=> 3alpha,7alpha,12alpha-Trihydroxy-5beta-cholestane [mitochondria]
   Genes: ND
   Note: GENE_LIST:
Equation: xoltriol[c] = xoltriol[m]

178. Retinoate transport (TCE0723)
   Retinoate [cytosol] <=> Retinoate [extracellular]
   Genes: ND
   Note: GENE_LIST:
Equation: retn[c] = retn[e]

179. Urate transport (TCE0726)
   Urate [cytosol] => Urate [extracellular]
   Genes: ND
   Note: GENE_LIST:
Equation: urate[c] = urate[e]

180. Ornithine transport (TCM1274)
   Ornithine [mitochondria] <=> Ornithine [cytosol]
   Genes: ND
   Note: GENE_LIST:
Equation: orn[m] = orn[c]

181. Ornithine transport (TCE1197)
   Ornithine [extracellular] <=> Ornithine [cytosol]
   Genes: ND
   Note: GENE_LIST:
Equation: orn[e] = orn[c]

182. O2 transport (TCM1275)
   O2 [cytosol] <=> O2 [mitochondria]
   Genes: ND
   Note: GENE_LIST:
Equation: o2[c] = o2[m]

183. H2O transport (TCM1276)
   H2O [cytosol] <=> H2O [mitochondria]
   Genes: ND
   Note: GENE_LIST:
Equation: h2o[c] = h2o[m]

184. O-Acetylcarnitine transport (TCM1278)
   O-Acetylcarnitine [cytosol] => O-Acetylcarnitine [mitochondria]
   Genes: ND
   Note: GENE_LIST:
Equation: acrn[c] = acrn[m]

185. D-Glucosamine transport (TCE0368)
   D-Glucosamine [extracellular] <=> D-Glucosamine [cytosol]
   Genes: ND
   Note: GENE_LIST:
Equation: gam[e] = gam[c]

186. 3',5'-Cyclic GMP transport (TCE0603)
   ATP [cytosol] + H2O [cytosol] + 3',5'-Cyclic GMP [cytosol] => ADP [cytosol] + H+ [cytosol] + Phosphate [cytosol] + 3',5'-Cyclic GMP [extracellular]
   Genes: ND
   Note: GENE_LIST:
Equation: 35cgmp[c] + atp[c] + h2o[c] = 35cgmp[e] + adp[c] + h[c] + pi[c]

187. FMN and Flavin adenine dinucleotide oxidized transport (TCM1080)
   FAD [cytosol] + FMN [mitochondria] => FAD [mitochondria] + FMN [cytosol]
   Genes: ND
   Note: GENE_LIST:
Equation: fad[c] + fmn[m] = fad[m] + fmn[c]

188. Prostaglandin E2 transport (TCE0474)
   Prostaglandin E2 [extracellular] <=> Prostaglandin E2 [cytosol]
   Genes: ND
   Note: GENE_LIST:
Equation: prostge2[e] = prostge2[c]

189. Hydrogen peroxide transport (TCE0379)
   Hydrogen peroxide [extracellular] <=> Hydrogen peroxide [cytosol]
   Genes: ND
   Note: GENE_LIST:
Equation: h2o2[e] = h2o2[c]

190. linoleic acid (all cis C18:2) n-6 transport (TCE0376)
   linoleic acid (all cis C18:2) n-6 [extracellular] <=> linoleic acid (all cis C18:2) n-6 [cytosol]
   Genes: ND
   Note: GENE_LIST:
Equation: lnlc[e] = lnlc[c]

191. Retinol transport (TCE0374)
   Retinol [extracellular] => Retinol [cytosol]
   Genes: ND
   Note: GENE_LIST:
Equation: retinol[e] = retinol[c]

192. 3-mercaptolactate-cysteine disulfide transport (TCE0370)
   3-mercaptolactate-cysteine disulfide [cytosol] => 3-mercaptolactate-cysteine disulfide [extracellular]
   Genes: ND
   Note: GENE_LIST:
Equation: mercplaccys[c] = mercplaccys[e]

193. Thymine transport (TCE0518)
   Thymine [extracellular] <=> Thymine [cytosol]
   Genes: ND
   Note: GENE_LIST:
Equation: thym[e] = thym[c]

194. Phosphatidylethanolamine (bacteria) transport (TCE0513)
   ATP [cytosol] + H2O [cytosol] + Phosphatidylethanolamine (bacteria) [extracellular] => ADP [cytosol] + H+ [cytosol] + Phosphate [cytosol] + Phosphatidylethanolamine (bacteria) [cytosol]
   Genes: ND
   Note: GENE_LIST:
Equation: atp[c] + h2o[c] + pe_BAC[e] = adp[c] + h[c] + pe_BAC[c] + pi[c]

195. Phosphatidylethanolamine (bacteria) transport (TCM0078)
   Phosphatidylethanolamine (bacteria) [cytosol] <=> Phosphatidylethanolamine (bacteria) [mitochondria]
   Genes: ND
   Note: GENE_LIST:
Equation: pe_BAC[c] = pe_BAC[m]

196. Phosphatidylethanolamine transport (TCE2000)
   ATP [cytosol] + H2O [cytosol] + Phosphatidylethanolamine [extracellular] => ADP [cytosol] + H+ [cytosol] + Phosphate [cytosol] + Phosphatidylethanolamine [cytosol]
   Genes: ND
   Note: GENE_LIST:
Equation: atp[c] + h2o[c] + pe[e] = adp[c] + h[c] + pe[c] + pi[c]

197. Phosphatidylethanolamine transport (TCM2004)
   Phosphatidylethanolamine [cytosol] <=> Phosphatidylethanolamine [mitochondria]
   Genes: ND
   Note: GENE_LIST:
Equation: pe[c] = pe[m]

198. Uracil transport (TCE0514)
   Uracil [extracellular] <=> Uracil [cytosol]
   Genes: ND
   Note: GENE_LIST:
Equation: ura[e] = ura[c]

199. Peptide transport (TCE1150)
   Peptide [extracellular] => Peptide [cytosol]
   Genes: ND
   Note: GENE_LIST:
Equation: pepd[e] = pepd[c]

200. Random peptide (special aminoacid carrier) transport (TCE2001)
   Random peptide (special aminoacid carrier) [extracellular] => Random peptide (special aminoacid carrier) [cytosol]
   Genes: ND
   Note: GENE_LIST:
Equation: pepX[e] = pepX[c]

201. Citrate transport (TCE1154)
   Citrate [extracellular] <=> Citrate [cytosol]
   Genes: ND
   Note: GENE_LIST:
Equation: cit[e] = cit[c]

202. dTTP transport (TCE1157)
   dTTP [extracellular] <=> dTTP [cytosol]
   Genes: ND
   Note: GENE_LIST:
Equation: dttp[e] = dttp[c]

203. dTTP and ADP transport (TCM0092)
   ADP [mitochondria] + dTTP [cytosol] => ADP [cytosol] + dTTP [mitochondria]
   Genes: ND
   Note: GENE_LIST:
Equation: adp[m] + dttp[c] = adp[c] + dttp[m]

204. dTTP and dGDP transport (TCM0116)
   dTTP [cytosol] + dGDP [mitochondria] => dGDP [cytosol] + dTTP [mitochondria]
   Genes: ND
   Note: GENE_LIST:
Equation: dgdp[m] + dttp[c] = dgdp[c] + dttp[m]

205. dGDP and dADP transport (TCM0066)
   dGDP [cytosol] + dADP [mitochondria] => dADP [cytosol] + dGDP [mitochondria]
   Genes: ND
   Note: GENE_LIST:
Equation: dadp[m] + dgdp[c] = dadp[c] + dgdp[m]

206. dADP and ADP transport (TCM0215)
   ADP [mitochondria] + dADP [cytosol] => ADP [cytosol] + dADP [mitochondria]
   Genes: ND
   Note: GENE_LIST:
Equation: adp[m] + dadp[c] = adp[c] + dadp[m]

207. dADP and dCTP transport (TCM0198)
   dCTP [cytosol] + dADP [mitochondria] => dADP [cytosol] + dCTP [mitochondria]
   Genes: ND
   Note: GENE_LIST:
Equation: dadp[m] + dctp[c] = dadp[c] + dctp[m]

208. dTDP and dADP transport (TCM0081)
   dADP [cytosol] + dTDP [mitochondria] => dTDP [cytosol] + dADP [mitochondria]
   Genes: ND
   Note: GENE_LIST:
Equation: dadp[c] + dtdp[m] = dadp[m] + dtdp[c]

209. dTDP and ATP transport (TCM0148)
   ATP [mitochondria] + dTDP [cytosol] => ATP [cytosol] + dTDP [mitochondria]
   Genes: ND
   Note: GENE_LIST:
Equation: atp[m] + dtdp[c] = atp[c] + dtdp[m]

210. dTDP and dATP transport (TCM0219)
   dATP [cytosol] + dTDP [mitochondria] => dTDP [cytosol] + dATP [mitochondria]
   Genes: ND
   Note: GENE_LIST:
Equation: datp[c] + dtdp[m] = datp[m] + dtdp[c]

211. dTDP and dADP transport (TCM0206)
   dTDP [cytosol] + dADP [mitochondria] => dADP [cytosol] + dTDP [mitochondria]
   Genes: ND
   Note: GENE_LIST:
Equation: dadp[m] + dtdp[c] = dadp[c] + dtdp[m]

212. dADP and dCDP transport (TCM0222)
   dADP [cytosol] + dCDP [mitochondria] => dCDP [cytosol] + dADP [mitochondria]
   Genes: ND
   Note: GENE_LIST:
Equation: dadp[c] + dcdp[m] = dadp[m] + dcdp[c]

213. ATP and dCDP transport (TCM0091)
   ATP [mitochondria] + dCDP [cytosol] => ATP [cytosol] + dCDP [mitochondria]
   Genes: ND
   Note: GENE_LIST:
Equation: atp[m] + dcdp[c] = atp[c] + dcdp[m]

214. dGDP and dCDP transport (TCM0099)
   dGDP [cytosol] + dCDP [mitochondria] => dCDP [cytosol] + dGDP [mitochondria]
   Genes: ND
   Note: GENE_LIST:
Equation: dcdp[m] + dgdp[c] = dcdp[c] + dgdp[m]

215. dUDP and dCDP transport (TCM0110)
   dCDP [cytosol] + dUDP [mitochondria] => dUDP [cytosol] + dCDP [mitochondria]
   Genes: ND
   Note: GENE_LIST:
Equation: dcdp[c] + dudp[m] = dcdp[m] + dudp[c]

216. dTDP and dUDP transport (TCM0156)
   dUDP [cytosol] + dTDP [mitochondria] => dTDP [cytosol] + dUDP [mitochondria]
   Genes: ND
   Note: GENE_LIST:
Equation: dtdp[m] + dudp[c] = dtdp[c] + dudp[m]

217. dTDP and dUDP transport (TCM0208)
   dTDP [cytosol] + dUDP [mitochondria] => dUDP [cytosol] + dTDP [mitochondria]
   Genes: ND
   Note: GENE_LIST:
Equation: dtdp[c] + dudp[m] = dtdp[m] + dudp[c]

218. dUDP and dCDP transport (TCM0125)
   dUDP [cytosol] + dCDP [mitochondria] => dCDP [cytosol] + dUDP [mitochondria]
   Genes: ND
   Note: GENE_LIST:
Equation: dcdp[m] + dudp[c] = dcdp[c] + dudp[m]

219. dTDP and dCDP transport (TCM0128)
   dCDP [cytosol] + dTDP [mitochondria] => dTDP [cytosol] + dCDP [mitochondria]
   Genes: ND
   Note: GENE_LIST:
Equation: dcdp[c] + dtdp[m] = dcdp[m] + dtdp[c]

220. dTDP and ADP transport (TCM0088)
   ADP [mitochondria] + dTDP [cytosol] => ADP [cytosol] + dTDP [mitochondria]
   Genes: ND
   Note: GENE_LIST:
Equation: adp[m] + dtdp[c] = adp[c] + dtdp[m]

221. dTDP and dUTP transport (TCM0082)
   dUTP [cytosol] + dTDP [mitochondria] => dTDP [cytosol] + dUTP [mitochondria]
   Genes: ND
   Note: GENE_LIST:
Equation: dtdp[m] + dutp[c] = dtdp[c] + dutp[m]

222. dTDP and dCDP transport (TCM0163)
   dTDP [cytosol] + dCDP [mitochondria] => dCDP [cytosol] + dTDP [mitochondria]
   Genes: ND
   Note: GENE_LIST:
Equation: dcdp[m] + dtdp[c] = dcdp[c] + dtdp[m]

223. dADP and dCDP transport (TCM0121)
   dCDP [cytosol] + dADP [mitochondria] => dADP [cytosol] + dCDP [mitochondria]
   Genes: ND
   Note: GENE_LIST:
Equation: dadp[m] + dcdp[c] = dadp[c] + dcdp[m]

224. dGDP and dADP transport (TCM0171)
   dADP [cytosol] + dGDP [mitochondria] => dGDP [cytosol] + dADP [mitochondria]
   Genes: ND
   Note: GENE_LIST:
Equation: dadp[c] + dgdp[m] = dadp[m] + dgdp[c]

225. dGDP and ATP transport (TCM0140)
   ATP [mitochondria] + dGDP [cytosol] => ATP [cytosol] + dGDP [mitochondria]
   Genes: ND
   Note: GENE_LIST:
Equation: atp[m] + dgdp[c] = atp[c] + dgdp[m]

226. dGDP and dATP transport (TCM0218)
   dATP [cytosol] + dGDP [mitochondria] => dGDP [cytosol] + dATP [mitochondria]
   Genes: ND
   Note: GENE_LIST:
Equation: datp[c] + dgdp[m] = datp[m] + dgdp[c]

227. dUDP and dGDP transport (TCM0114)
   dGDP [cytosol] + dUDP [mitochondria] => dUDP [cytosol] + dGDP [mitochondria]
   Genes: ND
   Note: GENE_LIST:
Equation: dgdp[c] + dudp[m] = dgdp[m] + dudp[c]

228. dUDP and ADP transport (TCM0087)
   ADP [mitochondria] + dUDP [cytosol] => ADP [cytosol] + dUDP [mitochondria]
   Genes: ND
   Note: GENE_LIST:
Equation: adp[m] + dudp[c] = adp[c] + dudp[m]

229. dUDP and dATP transport (TCM0199)
   dATP [cytosol] + dUDP [mitochondria] => dUDP [cytosol] + dATP [mitochondria]
   Genes: ND
   Note: GENE_LIST:
Equation: datp[c] + dudp[m] = datp[m] + dudp[c]

230. dUDP and ATP transport (TCM0187)
   ATP [mitochondria] + dUDP [cytosol] => ATP [cytosol] + dUDP [mitochondria]
   Genes: ND
   Note: GENE_LIST:
Equation: atp[m] + dudp[c] = atp[c] + dudp[m]

231. dUDP and dGTP transport (TCM0200)
   dGTP [cytosol] + dUDP [mitochondria] => dUDP [cytosol] + dGTP [mitochondria]
   Genes: ND
   Note: GENE_LIST:
Equation: dgtp[c] + dudp[m] = dgtp[m] + dudp[c]

232. dUDP and dADP transport (TCM0175)
   dUDP [cytosol] + dADP [mitochondria] => dADP [cytosol] + dUDP [mitochondria]
   Genes: ND
   Note: GENE_LIST:
Equation: dadp[m] + dudp[c] = dadp[c] + dudp[m]

233. dADP and ATP transport (TCM0079)
   ATP [mitochondria] + dADP [cytosol] => ATP [cytosol] + dADP [mitochondria]
   Genes: ND
   Note: GENE_LIST:
Equation: atp[m] + dadp[c] = atp[c] + dadp[m]

234. dUTP and dADP transport (TCM0097)
   dUTP [cytosol] + dADP [mitochondria] => dADP [cytosol] + dUTP [mitochondria]
   Genes: ND
   Note: GENE_LIST:
Equation: dadp[m] + dutp[c] = dadp[c] + dutp[m]

235. dUDP and dADP transport (TCM0101)
   dADP [cytosol] + dUDP [mitochondria] => dUDP [cytosol] + dADP [mitochondria]
   Genes: ND
   Note: GENE_LIST:
Equation: dadp[c] + dudp[m] = dadp[m] + dudp[c]

236. dUDP and dGDP transport (TCM0076)
   dUDP [cytosol] + dGDP [mitochondria] => dGDP [cytosol] + dUDP [mitochondria]
   Genes: ND
   Note: GENE_LIST:
Equation: dgdp[m] + dudp[c] = dgdp[c] + dudp[m]

237. dTDP and dGDP transport (TCM0172)
   dGDP [cytosol] + dTDP [mitochondria] => dTDP [cytosol] + dGDP [mitochondria]
   Genes: ND
   Note: GENE_LIST:
Equation: dgdp[c] + dtdp[m] = dgdp[m] + dtdp[c]

238. dTDP and dGDP transport (TCM0105)
   dTDP [cytosol] + dGDP [mitochondria] => dGDP [cytosol] + dTDP [mitochondria]
   Genes: ND
   Note: GENE_LIST:
Equation: dgdp[m] + dtdp[c] = dgdp[c] + dtdp[m]

239. dTDP and dTTP transport (TCM0160)
   dTTP [cytosol] + dTDP [mitochondria] => dTDP [cytosol] + dTTP [mitochondria]
   Genes: ND
   Note: GENE_LIST:
Equation: dtdp[m] + dttp[c] = dtdp[c] + dttp[m]

240. dTDP and dGTP transport (TCM0070)
   dGTP [cytosol] + dTDP [mitochondria] => dTDP [cytosol] + dGTP [mitochondria]
   Genes: ND
   Note: GENE_LIST:
Equation: dgtp[c] + dtdp[m] = dgtp[m] + dtdp[c]

241. dGDP and dGTP transport (TCM0098)
   dGTP [cytosol] + dGDP [mitochondria] => dGDP [cytosol] + dGTP [mitochondria]
   Genes: ND
   Note: GENE_LIST:
Equation: dgdp[m] + dgtp[c] = dgdp[c] + dgtp[m]

242. dGDP and dCDP transport (TCM0083)
   dCDP [cytosol] + dGDP [mitochondria] => dGDP [cytosol] + dCDP [mitochondria]
   Genes: ND
   Note: GENE_LIST:
Equation: dcdp[c] + dgdp[m] = dcdp[m] + dgdp[c]

243. dTTP and dCDP transport (TCM0153)
   dTTP [cytosol] + dCDP [mitochondria] => dCDP [cytosol] + dTTP [mitochondria]
   Genes: ND
   Note: GENE_LIST:
Equation: dcdp[m] + dttp[c] = dcdp[c] + dttp[m]

244. ADP and dCDP transport (TCM0161)
   ADP [mitochondria] + dCDP [cytosol] => ADP [cytosol] + dCDP [mitochondria]
   Genes: ND
   Note: GENE_LIST:
Equation: adp[m] + dcdp[c] = adp[c] + dcdp[m]

245. dUTP and dCDP transport (TCM0150)
   dUTP [cytosol] + dCDP [mitochondria] => dCDP [cytosol] + dUTP [mitochondria]
   Genes: ND
   Note: GENE_LIST:
Equation: dcdp[m] + dutp[c] = dcdp[c] + dutp[m]

246. dGTP and dCDP transport (TCM0127)
   dGTP [cytosol] + dCDP [mitochondria] => dCDP [cytosol] + dGTP [mitochondria]
   Genes: ND
   Note: GENE_LIST:
Equation: dcdp[m] + dgtp[c] = dcdp[c] + dgtp[m]

247. dATP and dCDP transport (TCM0220)
   dATP [cytosol] + dCDP [mitochondria] => dCDP [cytosol] + dATP [mitochondria]
   Genes: ND
   Note: GENE_LIST:
Equation: datp[c] + dcdp[m] = datp[m] + dcdp[c]

248. dCDP and dCTP transport (TCM0184)
   dCTP [cytosol] + dCDP [mitochondria] => dCDP [cytosol] + dCTP [mitochondria]
   Genes: ND
   Note: GENE_LIST:
Equation: dcdp[m] + dctp[c] = dcdp[c] + dctp[m]

249. dGDP and dCTP transport (TCM0188)
   dCTP [cytosol] + dGDP [mitochondria] => dGDP [cytosol] + dCTP [mitochondria]
   Genes: ND
   Note: GENE_LIST:
Equation: dctp[c] + dgdp[m] = dctp[m] + dgdp[c]

250. dUTP and dGDP transport (TCM0221)
   dUTP [cytosol] + dGDP [mitochondria] => dGDP [cytosol] + dUTP [mitochondria]
   Genes: ND
   Note: GENE_LIST:
Equation: dgdp[m] + dutp[c] = dgdp[c] + dutp[m]

251. dUDP and dUTP transport (TCM0154)
   dUTP [cytosol] + dUDP [mitochondria] => dUDP [cytosol] + dUTP [mitochondria]
   Genes: ND
   Note: GENE_LIST:
Equation: dudp[m] + dutp[c] = dudp[c] + dutp[m]

252. dUDP and dCTP transport (TCM0137)
   dCTP [cytosol] + dUDP [mitochondria] => dUDP [cytosol] + dCTP [mitochondria]
   Genes: ND
   Note: GENE_LIST:
Equation: dctp[c] + dudp[m] = dctp[m] + dudp[c]

253. dTTP and dUDP transport (TCM0131)
   dTTP [cytosol] + dUDP [mitochondria] => dUDP [cytosol] + dTTP [mitochondria]
   Genes: ND
   Note: GENE_LIST:
Equation: dttp[c] + dudp[m] = dttp[m] + dudp[c]

254. dGTP and dADP transport (TCM0204)
   dGTP [cytosol] + dADP [mitochondria] => dADP [cytosol] + dGTP [mitochondria]
   Genes: ND
   Note: GENE_LIST:
Equation: dadp[m] + dgtp[c] = dadp[c] + dgtp[m]

255. dTTP and dADP transport (TCM0167)
   dTTP [cytosol] + dADP [mitochondria] => dADP [cytosol] + dTTP [mitochondria]
   Genes: ND
   Note: GENE_LIST:
Equation: dadp[m] + dttp[c] = dadp[c] + dttp[m]

256. dADP and dATP transport (TCM0130)
   dATP [cytosol] + dADP [mitochondria] => dADP [cytosol] + dATP [mitochondria]
   Genes: ND
   Note: GENE_LIST:
Equation: dadp[m] + datp[c] = dadp[c] + datp[m]

257. dTTP and ATP transport (TCM0080)
   ATP [mitochondria] + dTTP [cytosol] => ATP [cytosol] + dTTP [mitochondria]
   Genes: ND
   Note: GENE_LIST:
Equation: atp[m] + dttp[c] = atp[c] + dttp[m]

258. Sucrose transport (TCE1156)
   Sucrose [extracellular] => Sucrose [cytosol]
   Genes: ND
   Note: GENE_LIST:
Equation: sucr[e] = sucr[c]

259. NMN transport (TCE1158)
   NMN [extracellular] => NMN [cytosol]
   Genes: ND
   Note: GENE_LIST:
Equation: nmn[e] = nmn[c]

260. NMN transport (TCM1072)
   NMN [cytosol] <=> NMN [mitochondria]
   Genes: ND
   Note: GENE_LIST:
Equation: nmn[c] = nmn[m]

261. Superoxide anion transport (TCM0158)
   Superoxide anion [cytosol] <=> Superoxide anion [mitochondria]
   Genes: ND
   Note: GENE_LIST:
Equation: o2s[c] = o2s[m]

262. Inosine transport (TCE0605)
   Inosine [extracellular] <=> Inosine [cytosol]
   Genes: ND
   Note: GENE_LIST:
Equation: ins[e] = ins[c]

263. Inosine transport (TCM0129)
   Inosine [cytosol] <=> Inosine [mitochondria]
   Genes: ND
   Note: GENE_LIST:
Equation: ins[c] = ins[m]

264. globoside  transport (TCE0768)
   globoside [cytosol] <=> globoside [extracellular]
   Genes: ND
   Note: GENE_LIST:
Equation: gbside[c] = gbside[e]

265. 5-Hydroxy-L-tryptophan transport (TCE0600)
   2 ATP [cytosol] + 2 H2O [cytosol] + 3 5-Hydroxy-L-tryptophan [cytosol] => 2 ADP [cytosol] + 2 H+ [cytosol] + 2 Phosphate [cytosol] + 3 5-Hydroxy-L-tryptophan [extracellular]
   Genes: ND
   Note: GENE_LIST:
Equation: (3.0) 5htrp[c] + (2.0) atp[c] + (2.0) h2o[c] = (3.0) 5htrp[e] + (2.0) adp[c] + (2.0) h[c] + (2.0) pi[c]

266. Nicotinamide transport (TCE0766)
   Nicotinamide [extracellular] => Nicotinamide [cytosol]
   Genes: ND
   Note: GENE_LIST:
Equation: ncam[e] = ncam[c]

267. dUTP and ATP transport (TCM0126)
   ATP [mitochondria] + dUTP [cytosol] => ATP [cytosol] + dUTP [mitochondria]
   Genes: ND
   Note: GENE_LIST:
Equation: atp[m] + dutp[c] = atp[c] + dutp[m]

268. pentaglutamyl folate (THF) transport (TCM0084)
   pentaglutamyl folate (THF) [mitochondria] => pentaglutamyl folate (THF) [cytosol]
   Genes: ND
   Note: GENE_LIST:
Equation: 5thf[m] = 5thf[c]

269. Maltose transport (TCE0332)
   Maltose [extracellular] <=> Maltose [cytosol]
   Genes: ND
   Note: GENE_LIST:
Equation: malt[e] = malt[c]

270. L-Arginine transport (TCE1208)
   L-Arginine [extracellular] <=> L-Arginine [cytosol]
   Genes: ND
   Note: GENE_LIST:
Equation: arg-L[e] = arg-L[c]

271. L-Arginine transport (TCM0094)
   L-Arginine [cytosol] <=> L-Arginine [mitochondria]
   Genes: ND
   Note: GENE_LIST:
Equation: arg-L[c] = arg-L[m]

272. D-Galactose transport (TCE0338)
   D-Galactose [extracellular] <=> D-Galactose [cytosol]
   Genes: ND
   Note: GENE_LIST:
Equation: gal[e] = gal[c]

273. Glycolaldehyde transport (TCE1204)
   Glycolaldehyde [extracellular] <=> Glycolaldehyde [cytosol]
   Genes: ND
   Note: GENE_LIST:
Equation: gcald[e] = gcald[c]

274. Glycolaldehyde transport (TCM1062)
   Glycolaldehyde [cytosol] <=> Glycolaldehyde [mitochondria]
   Genes: ND
   Note: GENE_LIST:
Equation: gcald[c] = gcald[m]

275. D-Glucosamine 6-phosphate transport (TCE1206)
   D-Glucosamine 6-phosphate [extracellular] <=> D-Glucosamine 6-phosphate [cytosol]
   Genes: ND
   Note: GENE_LIST:
Equation: gam6p[e] = gam6p[c]

276. Cytidine transport (TCE0784)
   Cytidine [extracellular] <=> Cytidine [cytosol]
   Genes: ND
   Note: GENE_LIST:
Equation: cytd[e] = cytd[c]

277. Cytidine transport (TCM0173)
   Cytidine [cytosol] <=> Cytidine [mitochondria]
   Genes: ND
   Note: GENE_LIST:
Equation: cytd[c] = cytd[m]

278. Norepinephrine transport (TCE0781)
   Norepinephrine [extracellular] <=> Norepinephrine [cytosol]
   Genes: ND
   Note: GENE_LIST:
Equation: nrpphr[e] = nrpphr[c]

279. Deoxyguanosine transport (TCE0788)
   Deoxyguanosine [extracellular] <=> Deoxyguanosine [cytosol]
   Genes: ND
   Note: GENE_LIST:
Equation: dgsn[e] = dgsn[c]

280. Deoxyguanosine transport (TCM0168)
   Deoxyguanosine [cytosol] <=> Deoxyguanosine [mitochondria]
   Genes: ND
   Note: GENE_LIST:
Equation: dgsn[c] = dgsn[m]

281. L-Aspartate transport (TCE1117)
   L-Aspartate [extracellular] <=> L-Aspartate [cytosol]
   Genes: ND
   Note: GENE_LIST:
Equation: asp-L[e] = asp-L[c]

282. L-Aspartate transport (TCM1097)
   L-Aspartate [cytosol] <=> L-Aspartate [mitochondria]
   Genes: ND
   Note: GENE_LIST:
Equation: asp-L[c] = asp-L[m]

283. L-Aspartate and 3-Sulfino-L-alanine transport (TCM0075)
   L-Aspartate [cytosol] + 3-Sulfino-L-alanine [mitochondria] <=> L-Aspartate [mitochondria] + 3-Sulfino-L-alanine [cytosol]
   Genes: ND
   Note: GENE_LIST:
Equation: 3sala[m] + asp-L[c] = 3sala[c] + asp-L[m]

284. Sodium and Selenate transport (TCE0346)
   3 Sodium [extracellular] + Selenate [extracellular] <=> Selenate [cytosol] + 3 Sodium [cytosol]
   Genes: ND
   Note: GENE_LIST:
Equation: (3.0) na1[e] + sel[e] = (3.0) na1[c] + sel[c]

285. Thymidine transport (TCE0345)
   Thymidine [extracellular] => Thymidine [cytosol]
   Genes: ND
   Note: GENE_LIST:
Equation: thymd[e] = thymd[c]

286. Thymidine transport (TCM0213)
   Thymidine [cytosol] <=> Thymidine [mitochondria]
   Genes: ND
   Note: GENE_LIST:
Equation: thymd[c] = thymd[m]

287. tetradecanoate (n-C14:0) transport (TCE1296)
   tetradecanoate (n-C14:0) [extracellular] => tetradecanoate (n-C14:0) [cytosol]
   Genes: ND
   Note: GENE_LIST:
Equation: ttdca[e] = ttdca[c]

288. L-Alanine transport (TCE1297)
   L-Alanine [extracellular] <=> L-Alanine [cytosol]
   Genes: ND
   Note: GENE_LIST:
Equation: ala-L[e] = ala-L[c]

289. alanine transport into mitochondria (TCM5030)
   L-Alanine [cytosol] => L-Alanine [mitochondria]
   Genes: ND
   Note: GENE_LIST:
Equation: ala-L[c] = ala-L[m]

290. D-Mannose transport (TCE0424)
   D-Mannose [extracellular] <=> D-Mannose [cytosol]
   Genes: ND
   Note: GENE_LIST:
Equation: man[e] = man[c]

291. Phosphate transport (TCM1292)
   Phosphate [cytosol] <=> Phosphate [mitochondria]
   Genes: ND
   Note: GENE_LIST:
Equation: pi[c] = pi[m]

292. L-Tyrosine transport (TCE0521)
   L-Tyrosine [extracellular] <=> L-Tyrosine [cytosol]
   Genes: ND
   Note: GENE_LIST:
Equation: tyr-L[e] = tyr-L[c]

293. L-Tyrosine transport (TCM1082)
   L-Tyrosine [cytosol] <=> L-Tyrosine [mitochondria]
   Genes: ND
   Note: GENE_LIST:
Equation: tyr-L[c] = tyr-L[m]

294. 2-Hydroxybutyrate transport (TCE0644)
   2-Hydroxybutyrate [extracellular] <=> 2-Hydroxybutyrate [cytosol]
   Genes: ND
   Note: GENE_LIST:
Equation: 2hb[e] = 2hb[c]

295. Indole-3-acetate transport (TCM1061)
   Indole-3-acetate [cytosol] <=> Indole-3-acetate [mitochondria]
   Genes: ND
   Note: GENE_LIST:
Equation: ind3ac[c] = ind3ac[m]

296. Indole-3-acetaldehyde transport (TCM1063)
   Indole-3-acetaldehyde [cytosol] <=> Indole-3-acetaldehyde [mitochondria]
   Genes: ND
   Note: GENE_LIST:
Equation: id3acald[c] = id3acald[m]

297. 5,10-Methylenetetrahydrofolate transport (TCM1069)
   5,10-Methylenetetrahydrofolate [cytosol] <=> 5,10-Methylenetetrahydrofolate [mitochondria]
   Genes: ND
   Note: GENE_LIST:
Equation: mlthf[c] = mlthf[m]

298. Thiocyanate transport (TCM0162)
   Thiocyanate [mitochondria] => Thiocyanate [cytosol]
   Genes: ND
   Note: GENE_LIST:
Equation: tcynt[m] = tcynt[c]

299. Thiocyanate transport (TCE0487)
   Thiocyanate [cytosol] => Thiocyanate [extracellular]
   Genes: ND
   Note: GENE_LIST:
Equation: tcynt[c] = tcynt[e]

300. ADP and dCTP transport (TCM0165)
   ADP [mitochondria] + dCTP [cytosol] => ADP [cytosol] + dCTP [mitochondria]
   Genes: ND
   Note: GENE_LIST:
Equation: adp[m] + dctp[c] = adp[c] + dctp[m]

301. L-Cysteine transport (TCE0735)
   L-Cysteine [extracellular] <=> L-Cysteine [cytosol]
   Genes: ND
   Note: GENE_LIST:
Equation: cys-L[e] = cys-L[c]